MapMan bin: Lipid metabolism > sphingolipid biosynthesis > sphingoid long-chain base phosphate phosphatase
Species: Salvia bowleyana
Database: MapMan bin assignment (PLAZA 5.0)
Identifier: 5.4.9
Parent bin: Lipid metabolism > sphingolipid biosynthesis

Genes assigned to this bin (2):
- SalBow1G7250
- SalBow6G2644
